Organism: Romboutsia weinsteinii. Proteins placed by automatic annotation (unreviewed entries).

Sub-pathway: D-glyceraldehyde 3-phosphate and beta-D-fructose 6-phosphate from D-ribose 5-phosphate and D-xylulose 5-phosphate (non-oxidative stage)
Step 2 of 3: transaldolase (EC 2.2.1.2). Genes: fsa (CHL78_009100, A0A371J4A0), fsa (CHL78_009125, A0A371J4L7), fsa (CHL78_002015, A0A371J9R9)
  D-sedoheptulose 7-phosphate + D-glyceraldehyde 3-phosphate = D-erythrose 4-phosphate + beta-D-fructose 6-phosphate [RHEA:17053]

Pathway: pentose phosphate pathway (carbohydrate degradation) in Romboutsia weinsteinii.
